MapMan bin: RNA biosynthesis > transcriptional regulation > transcription factor (HRT)
Species: Digitaria exilis
Database: MapMan bin assignment (PLAZA 5.0)
Identifier: 15.5.40
Parent bin: RNA biosynthesis > transcriptional regulation

Genes assigned to this bin (2):
- Dexi2B01G0030550
- Dexi2A01G0031650
